Organism: Physcomitrium patens
Source: MapMan bin assignment (PLAZA 5.0)

Genes assigned to this bin (2):
- LOC112278341 (exocyst complex component SEC15A)
- LOC112293493 (exocyst complex component SEC15A)

MapMan bin: Vesicle trafficking > exocytic trafficking > Exocyst complex > component SEC15
Identifier: 22.5.1.7
Parent bin: Vesicle trafficking > exocytic trafficking > Exocyst complex
